A KEGG organism pathway
Organism: Paeniglutamicibacter sp. Y32M11 (Prokaryotes > Bacteria > Actinomycetota > Paeniglutamicibacter)
The steps and any description are KEGG's general ones. This genome's genes are matched to them by orthology.

[Genes]
- KUF55_10475: D-alanine--D-alanine ligase [K01921; EC 6.3.2.4]
- alr (KUF55_12135): alanine racemase [K01775; EC 5.1.1.1]
- KUF55_06580: UDP-N-acetylmuramoyl-tripeptide--D-alanyl-D-alanine ligase [K01929; EC 6.3.2.10]
- mraY (KUF55_06585): phospho-N-acetylmuramoyl-pentapeptide-transferase [K01000; EC 2.7.8.13]
- murG (KUF55_06600): undecaprenyldiphospho-muramoylpentapeptide beta-N-acetylglucosaminyltransferase [K02563; EC 2.4.1.227]
- KUF55_10885: D-alanyl-D-alanine carboxypeptidase family protein [K07260; EC 3.4.17.14]
- KUF55_11380: M15 family metallopeptidase [K07260; EC 3.4.17.14]
- KUF55_13655: M15 family metallopeptidase [K07260; EC 3.4.17.14]
- KUF55_14915: endonuclease/exonuclease/phosphatase family protein [K18353]

Name of this pathway: Vancomycin resistance - Paeniglutamicibacter sp. Y32M11
KEGG pathway paey01502
Class: Human Diseases > Drug resistance: antimicrobial
